Organism: Shewanella algae. Proteins placed by automatic annotation (unreviewed entries).

Sub-pathway: L-glutamate 5-semialdehyde from L-glutamate
Step 1 of 2: glutamate 5-kinase (EC 2.7.2.11). Genes: proB_1 (NCTC10738_00488, A0A379YST4), proB_2 (NCTC10738_01107, A0A379Z6A2)
  L-glutamate + ATP = L-glutamyl 5-phosphate + ADP [RHEA:14877]
Step 2 of 2: glutamate-5-semialdehyde dehydrogenase (EC 1.2.1.41). Genes: proA_1 (NCTC10738_00487, A0A379YT16), proA_2 (NCTC10738_01108, A0A379Z6L6)
  L-glutamate 5-semialdehyde + phosphate + NADP(+) = L-glutamyl 5-phosphate + NADPH + H(+) [RHEA:19541]

Sub-pathway: L-proline from L-glutamate 5-semialdehyde
Step 1 of 1: pyrroline-5-carboxylate reductase (EC 1.5.1.2). Genes: proC (NCTC10738_00225, A0A379YLM9)
  L-proline + NADP(+) = (S)-1-pyrroline-5-carboxylate + NADPH + 2 H(+) [RHEA:14109]
  L-proline + NAD(+) = (S)-1-pyrroline-5-carboxylate + NADH + 2 H(+) [RHEA:14105]

Pathway: L-proline biosynthesis (amino-acid biosynthesis) in Shewanella algae.
